Organism: Rosa multiflora
Source: RmultifloraCyc enzyme list, placed on PMN pathways by enzyme name (computationally predicted pathway/genome database)

Reactions in order:
1. a 1,2-diacyl-sn-glycerol 3-diphosphate + H2O => a phosphatidate + phosphate + H+ (EC 3.6.1.75)
   enzyme: diacylglycerol pyrophosphate phosphatase, encoded by RMU_CO8515879.1_G000001, RMU_SC0000236.1_G000048, RMU_SC0000459.1_G000025, RMU_SC0000459.1_G000027, RMU_SC0019996.1_G000007
   follows step 5
2. a 1-phosphatidyl-1D-myo-inositol 4,5-bisphosphate + H2O => a 1,2-diacyl-sn-glycerol + D-myo-inositol (1,4,5)-trisphosphate + H+ (EC 3.1.4.11)
   enzyme: 1-phosphatidylinositol-4,5-bisphosphate phosphodiesterase, encoded by RMU_SC0017405.1_G000001, RMU_SC0018500.1_G000001, RMU_SC0018500.1_G000002, RMU_SC0000738.1_G000003, RMU_SC0000738.1_G000007, RMU_SC0000738.1_G000034, RMU_SC0020463.1_G000001, RMU_SC0001097.1_G000040, RMU_SC0030456.1_G000001, RMU_SC0007688.1_G000005, RMU_SC0041308.1_G000001, RMU_CO8189356.1_G000001, RMU_CO8378527.1_G000001, RMU_CO8429665.1_G000001, RMU_CO8457285.1_G000001
3. ATP + a 1,2-diacyl-sn-glycerol => H+ + a phosphatidate + ADP (EC 2.7.1.107)
   enzyme: diacylglycerol kinase, encoded by RMU_CO8494925.1_G000001, RMU_SC0000014.1_G000036, RMU_SC0000247.1_G000005, RMU_SC0005294.1_G000007, RMU_SC0005294.1_G000016, RMU_SC0000395.1_G000031, RMU_SC0006579.1_G000001, RMU_SC0001032.1_G000003, RMU_SC0023925.1_G000004, RMU_SC0001836.1_G000045, RMU_SC0040460.1_G000002, RMU_SC0002859.1_G000006, RMU_SC0003043.1_G000011, RMU_SC0003548.1_G000003, RMU_SC0010873.1_G000001, RMU_CO8358135.1_G000001, RMU_SSC0000211.1_G000017, RMU_CO8409849.1_G000001
4. a phosphatidylcholine + H2O => a phosphatidate + choline + H+ (EC 3.1.4.4)
   enzyme: phosphatidylcholine cholineesterase, encoded by RMU_SC0016309.1_G000001, RMU_SC0000464.1_G000017, RMU_SC0001024.1_G000003, RMU_SC0001825.1_G000006, RMU_SC0001933.1_G000011, RMU_SC0039265.1_G000001, RMU_SC0002105.1_G000010, RMU_SC0002105.1_G000018, RMU_SC0002105.1_G000020, RMU_SC0007848.1_G000004, RMU_SC0042803.1_G000001, RMU_SC0002505.1_G000015, RMU_CO8053884.1_G000001, RMU_SC0002607.1_G000011, RMU_SC0008373.1_G000012, RMU_SC0002748.1_G000025, RMU_SC0002748.1_G000027, RMU_SC0002748.1_G000028, RMU_SC0002800.1_G000023, RMU_SC0009191.1_G000004, RMU_CO8241083.1_G000001, RMU_SC0009922.1_G000005, RMU_CO8287877.1_G000001, RMU_CO8311729.1_G000001, RMU_SC0004235.1_G000036, RMU_CO8319255.1_G000001, RMU_CO8364393.1_G000001, RMU_SC0012306.1_G000009, RMU_CO8398643.1_G000001, RMU_CO8400099.1_G000001, RMU_CO8413375.1_G000001, RMU_CO8414259.1_G000001, RMU_SC0013116.1_G000004, RMU_CO8436567.1_G000002, RMU_CO8446503.1_G000001, RMU_CO8452585.1_G000001
5. a phosphatidate + ATP <=> a 1,2-diacyl-sn-glycerol 3-diphosphate + ADP (EC 2.7.4)
   no enzyme is linked to this step in the database
   follows step 1, 3

Genes (74): RMU_CO8515879.1_G000001, RMU_SC0000236.1_G000048, RMU_SC0000459.1_G000025, RMU_SC0000459.1_G000027, RMU_SC0019996.1_G000007, RMU_SC0017405.1_G000001, RMU_SC0018500.1_G000001, RMU_SC0018500.1_G000002, RMU_SC0000738.1_G000003, RMU_SC0000738.1_G000007, RMU_SC0000738.1_G000034, RMU_SC0020463.1_G000001, RMU_SC0001097.1_G000040, RMU_SC0030456.1_G000001, RMU_SC0007688.1_G000005, RMU_SC0041308.1_G000001, RMU_CO8189356.1_G000001, RMU_CO8378527.1_G000001, RMU_CO8429665.1_G000001, RMU_CO8457285.1_G000001, RMU_CO8494925.1_G000001, RMU_SC0000014.1_G000036, RMU_SC0000247.1_G000005, RMU_SC0005294.1_G000007, RMU_SC0005294.1_G000016, RMU_SC0000395.1_G000031, RMU_SC0006579.1_G000001, RMU_SC0001032.1_G000003, RMU_SC0023925.1_G000004, RMU_SC0001836.1_G000045, RMU_SC0040460.1_G000002, RMU_SC0002859.1_G000006, RMU_SC0003043.1_G000011, RMU_SC0003548.1_G000003, RMU_SC0010873.1_G000001, RMU_CO8358135.1_G000001, RMU_SSC0000211.1_G000017, RMU_CO8409849.1_G000001, RMU_SC0016309.1_G000001, RMU_SC0000464.1_G000017, RMU_SC0001024.1_G000003, RMU_SC0001825.1_G000006, RMU_SC0001933.1_G000011, RMU_SC0039265.1_G000001, RMU_SC0002105.1_G000010, RMU_SC0002105.1_G000018, RMU_SC0002105.1_G000020, RMU_SC0007848.1_G000004, RMU_SC0042803.1_G000001, RMU_SC0002505.1_G000015, RMU_CO8053884.1_G000001, RMU_SC0002607.1_G000011, RMU_SC0008373.1_G000012, RMU_SC0002748.1_G000025, RMU_SC0002748.1_G000027, RMU_SC0002748.1_G000028, RMU_SC0002800.1_G000023, RMU_SC0009191.1_G000004, RMU_CO8241083.1_G000001, RMU_SC0009922.1_G000005, RMU_CO8287877.1_G000001, RMU_CO8311729.1_G000001, RMU_SC0004235.1_G000036, RMU_CO8319255.1_G000001, RMU_CO8364393.1_G000001, RMU_SC0012306.1_G000009, RMU_CO8398643.1_G000001, RMU_CO8400099.1_G000001, RMU_CO8413375.1_G000001, RMU_CO8414259.1_G000001, RMU_SC0013116.1_G000004, RMU_CO8436567.1_G000002, RMU_CO8446503.1_G000001, RMU_CO8452585.1_G000001

Pathway name: phosphatidate metabolism, as a signaling molecule

Identifier: PWY-7039
Synonyms: PA metabolism
Pathway class: Phospholipid Biosynthesis
Evidence in the reference record: computational

Summary (from the reference record of this pathway):
Phosphatidate (PA) is an intermediate in structural lipid biosynthesis (see phospholipid biosynthesis II and triacylglycerol biosynthesis). PA has also emerged as an important second messenger in plants as it was known for animals. In plants, PA is rapidly and transiently generated in response to a number of biotic (pathogens) and abiotic (such as cold and salt stress) stimulates (reviewed in [PMID 16023886]). Using a so-called differential labeling method, it was shown that there are two pathways, the phospholipase C and diacylglycerol kinase pathway (PLC pathway), and the phospholipase D pathway (PLD pathway), that generate PA as a signaling molecule in response to environmental signals (reviewed in [PMID 19394438]). In the PLC pathway, phosphatidylinositol-4,5-bisphosphate, derived from phosphatidylinositol, is converted to diacylglycerol which is rapidly phosphorylated to PA. In the PLD pathway, PA is directly formed from structural lipid phosphatidylcholine. The two pathways are differentially activated in response to different stimulates [PMID 16023886]. Once formed, PA can be further converted to diacylglycerol pyrophosphate (DGPP) by PA kinase (reviewed in [PMID 16469533]). This is a possible mechanism in PA attenuation. Interestingly, mammals do not seem to have PA kinase activity.
